D-glycero-D-manno-heptose 7-phosphate biosynthesis in Pseudomonas corrugata

Class: Carbohydrate biosynthesis. Proteins placed by automatic annotation (unreviewed entries).

Sub-pathway: D-glycero-alpha-D-manno-heptose 7-phosphate and D-glycero-beta-D-manno-heptose 7-phosphate from sedoheptulose 7-phosphate
Step 1 of 1: D-sedoheptulose-7-phosphate isomerase (EC 5.3.1.28). Genes: gmhA (ALQ77_03816, A0A3M3E0X6)
  2 D-sedoheptulose 7-phosphate = D-glycero-alpha-D-manno-heptose 7-phosphate + D-glycero-beta-D-manno-heptose 7-phosphate [RHEA:27489]
